# Streptomycin biosynthesis - Parerythrobacter aurantius
KEGG pathway paui00521
Organism: Parerythrobacter aurantius (Prokaryotes > Bacteria > Alphaproteobacteria > Parerythrobacter)
The steps and any description are KEGG's general ones. This genome's genes are matched to them by orthology.
Only part of this genome's gene assignments is listed here.
Class: Metabolism > Biosynthesis of other secondary metabolites

## Reactions
* D-Glucose => D-Glucose 6-phosphate. ATP + D-Glucose <=> ADP + D-Glucose 6-phosphate (R00299, EC 2.7.1.2). Catalysed by glucokinase: glk (WAB17_02500).
